A KEGG organism pathway
Organism: Aliinostoc sp. HNIBRCY26 (Prokaryotes > Bacteria > Cyanobacteriota > Aliinostoc)
Derived from the reference map by orthology, which does not show that the pathway is active here.
Only part of this genome's gene assignments is listed here.

Reaction sequence 1 (genes listed for only part of it)
(1) L-Glutamate => L-Glutamyl-tRNA(Glu). tRNA(Glu) + L-Glutamate + ATP <=> L-Glutamyl-tRNA(Glu) + Diphosphate + AMP (R05578, EC 6.1.1.17). Catalysed by glutamyl-tRNA synthetase: gltX (ACQFX9_20790).
(2) L-Glutamyl-tRNA(Glu) => (S)-4-Amino-5-oxopentanoate. Reaction R04109.
(3) (S)-4-Amino-5-oxopentanoate => 5-Aminolevulinate. Reaction R02272.
(4) 5-Aminolevulinate => Porphobilinogen. 2 5-Aminolevulinate <=> Porphobilinogen + 2 H2O (R00036, EC 4.2.1.24). Catalysed by porphobilinogen synthase: hemB (ACQFX9_24495), hemB (ACQFX9_28180).
(5) Porphobilinogen => Hydroxymethylbilane. 4 Porphobilinogen + H2O <=> Hydroxymethylbilane + 4 Ammonia (R00084, EC 2.5.1.61). Catalysed by hydroxymethylbilane synthase: hemC (ACQFX9_04835).
(6) Hydroxymethylbilane => Uroporphyrinogen III. Hydroxymethylbilane <=> Uroporphyrinogen III + H2O (R03165, EC 4.2.1.75). Catalysed by uroporphyrinogen III methyltransferase / synthase: cobA (ACQFX9_04200).
(7) Uroporphyrinogen III => Coproporphyrinogen III. Uroporphyrinogen III <=> Coproporphyrinogen III + 4 CO2 (R03197, EC 4.1.1.37). Catalysed by uroporphyrinogen decarboxylase: hemE (ACQFX9_25960).
(8) Coproporphyrinogen III => Protoporphyrinogen IX. Coproporphyrinogen III + Oxygen <=> Protoporphyrinogen IX + 2 CO2 + 2 H2O (R03220, EC 1.3.3.3). Catalysed by coproporphyrinogen III oxidase: hemF (ACQFX9_09475), hemF (ACQFX9_11795).
(9) Protoporphyrinogen IX => Protoporphyrin. Reaction R03222 or R09489 or R12605.
(10) Protoporphyrin => Heme. Reaction R00310.

Further reactions
* Uroporphyrinogen III => Precorrin 2. 2 S-Adenosyl-L-methionine + Uroporphyrinogen III <=> 2 S-Adenosyl-L-homocysteine + Precorrin 2 (R03194, EC 2.1.1.107). Catalysed by uroporphyrin-III C-methyltransferase: cobA (ACQFX9_22395); uroporphyrinogen III methyltransferase / synthase: cobA.
* Cobalt-factor III => Cobalt-precorrin 4. S-Adenosyl-L-methionine + Cobalt-factor III + Reduced acceptor <=> S-Adenosyl-L-homocysteine + Cobalt-precorrin 4 + Acceptor (R11580, EC 2.1.1.272). Catalysed by cobalt-precorrin 5A hydrolase / cobalt-factor III methyltransferase / precorrin-3B C17-methyltransferase: cobJ (ACQFX9_21365).
* Cobalt-precorrin 4 => Cobalt-precorrin 5A. Cobalt-precorrin 4 + S-Adenosyl-L-methionine <=> Cobalt-precorrin 5A + S-Adenosyl-L-homocysteine (R05810, EC 2.1.1.271). Catalysed by precorrin-4/cobalt-precorrin-4 C11-methyltransferase: cobM (ACQFX9_12885).
* Cobalt-precorrin 5A => Cobalt-precorrin 5B. Cobalt-precorrin 5A + H2O <=> Cobalt-precorrin 5B + Acetaldehyde (R07772, EC 3.7.1.12). Catalysed by cobalt-precorrin 5A hydrolase / cobalt-factor III methyltransferase / precorrin-3B C17-methyltransferase: cobJ.
* Cobalt-precorrin 5B => Cobalt-precorrin 6. Cobalt-precorrin 5B + S-Adenosyl-L-methionine <=> Cobalt-precorrin 6 + S-Adenosyl-L-homocysteine (R07773, EC 2.1.1.195). Catalysed by cobalt-precorrin-5B (C1)-methyltransferase: cbiD (ACQFX9_21115).
* Cobalt-dihydro-precorrin 6 => Cobalt-precorrin 7. Cobalt-dihydro-precorrin 6 + S-Adenosyl-L-methionine <=> Cobalt-precorrin 7 + S-Adenosyl-L-homocysteine + CO2 (R07774, EC 2.1.1.196). Catalysed by precorrin-6B C5,15-methyltransferase / cobalt-precorrin-6B C5,C15-methyltransferase: cbiE (ACQFX9_16065).
* Cobalt-precorrin 7 => Cobalt-precorrin 8. Cobalt-precorrin 7 + S-Adenosyl-L-methionine <=> Cobalt-precorrin 8 + S-Adenosyl-L-homocysteine (R07775, EC 2.1.1.289). Catalysed by precorrin-6B C5,15-methyltransferase / cobalt-precorrin-6B C5,C15-methyltransferase: cbiE.
* Precorrin 3B => Precorrin 4. S-Adenosyl-L-methionine + Precorrin 3B <=> S-Adenosyl-L-homocysteine + Precorrin 4 (R05180, EC 2.1.1.131). Catalysed by cobalt-precorrin 5A hydrolase / cobalt-factor III methyltransferase / precorrin-3B C17-methyltransferase: cobJ.
* Precorrin 4 => Precorrin 5. S-Adenosyl-L-methionine + Precorrin 4 <=> S-Adenosyl-L-homocysteine + Precorrin 5 (R05181, EC 2.1.1.133). Catalysed by precorrin-4/cobalt-precorrin-4 C11-methyltransferase: cobM.
* Precorrin 6Y => Precorrin 8X. 2 S-Adenosyl-L-methionine + Precorrin 6Y <=> 2 S-Adenosyl-L-homocysteine + Precorrin 8X + CO2 (R05149, EC 2.1.1.132). Catalysed by precorrin-6B C5,15-methyltransferase / cobalt-precorrin-6B C5,C15-methyltransferase: cbiE.
* Adenosyl cobyrinate a,c diamide => Adenosyl cobyrinate hexaamide. Adenosyl cobyrinate a,c diamide + 4 L-Glutamine + 4 ATP + 4 H2O <=> Adenosyl cobyrinate hexaamide + 4 L-Glutamate + 4 Orthophosphate + 4 ADP (R05225, EC 6.3.5.10). Catalysed by adenosylcobyric acid synthase: cobQ (ACQFX9_10040).
* Adenosyl cobinamide => Adenosyl cobinamide phosphate. Adenosyl cobinamide + ATP <=> Adenosyl cobinamide phosphate + ADP (R05221, EC 2.7.1.156). Catalysed by adenosylcobinamide kinase / adenosylcobinamide-phosphate guanylyltransferase: cobU (ACQFX9_06290).
* Adenosyl cobinamide => Adenosyl cobinamide phosphate. Adenosyl cobinamide + GTP <=> Adenosyl cobinamide phosphate + GDP (R06558, EC 2.7.1.156). Catalysed by adenosylcobinamide kinase / adenosylcobinamide-phosphate guanylyltransferase: cobU.
* Adenosyl cobinamide phosphate => Adenosine-GDP-cobinamide. Adenosyl cobinamide phosphate + GTP <=> Adenosine-GDP-cobinamide + Diphosphate (R05222, EC 2.7.7.62). Catalysed by adenosylcobinamide kinase / adenosylcobinamide-phosphate guanylyltransferase: cobU.
* Uroporphyrinogen I => Coproporphyrinogen I. Uroporphyrinogen I <=> Coproporphyrinogen I + 4 CO2 (R04972, EC 4.1.1.37). Catalysed by uroporphyrinogen decarboxylase: hemE.
* Protoporphyrin => Magnesium protoporphyrin. ATP + Protoporphyrin + Magnesium cation + H2O <=> ADP + Orthophosphate + Magnesium protoporphyrin + 2 H+ (R03877, EC 6.6.1.1). Catalysed by magnesium chelatase subunit D: bchD (ACQFX9_06190).
* Magnesium protoporphyrin monomethyl ester => 13(1)-Hydroxy-magnesium-protoporphyrin IX 13-monomethyl ester. Magnesium protoporphyrin monomethyl ester + NADPH + H+ + Oxygen <=> 13(1)-Hydroxy-magnesium-protoporphyrin IX 13-monomethyl ester + NADP+ + H2O (R06265, EC 1.14.13.81). Catalysed by magnesium-protoporphyrin IX monomethyl ester (oxidative) cyclase: acsF (ACQFX9_05875), acsF (ACQFX9_11800), acsF (ACQFX9_25560).
* 13(1)-Hydroxy-magnesium-protoporphyrin IX 13-monomethyl ester => 13(1)-Oxo-magnesium-protoporphyrin IX 13-monomethyl ester. 13(1)-Hydroxy-magnesium-protoporphyrin IX 13-monomethyl ester + NADPH + H+ + Oxygen <=> 13(1)-Oxo-magnesium-protoporphyrin IX 13-monomethyl ester + NADP+ + 2 H2O (R06266, EC 1.14.13.81). Catalysed by magnesium-protoporphyrin IX monomethyl ester (oxidative) cyclase: acsF.
* 13(1)-Oxo-magnesium-protoporphyrin IX 13-monomethyl ester => Divinylprotochlorophyllide. 13(1)-Oxo-magnesium-protoporphyrin IX 13-monomethyl ester + NADPH + H+ + Oxygen <=> Divinylprotochlorophyllide + NADP+ + 2 H2O (R06267, EC 1.14.13.81). Catalysed by magnesium-protoporphyrin IX monomethyl ester (oxidative) cyclase: acsF.
* Chlorophyllide => Chlorophyll a. Chlorophyllide + Phytyl diphosphate <=> Chlorophyll a + Diphosphate (R06284, EC 2.5.1.62). Catalysed by chlorophyll/bacteriochlorophyll a synthase: chlG (ACQFX9_23655).
* Bacteriochlorophyllide b => Geranylgeranyl bacteriochlorophyllide b. Bacteriochlorophyllide b + Geranylgeranyl diphosphate <=> Geranylgeranyl bacteriochlorophyllide b + Diphosphate (R11517, EC 2.5.1.133). Catalysed by chlorophyll/bacteriochlorophyll a synthase: chlG.
* Geranylgeranyl bacteriochlorophyllide b => Bacteriochlorophyll b. Geranylgeranyl bacteriochlorophyllide b + 3 NADPH + 3 H+ <=> Bacteriochlorophyll b + 3 NADP+ (R11518, EC 1.3.1.111). Catalysed by geranylgeranyl diphosphate/geranylgeranyl-bacteriochlorophyllide a reductase: chlP (ACQFX9_01595).
* Bacteriochlorophyllide a => Geranylgeranyl bacteriochlorophyllide a. Geranylgeranyl diphosphate + Bacteriochlorophyllide a <=> Geranylgeranyl bacteriochlorophyllide a + Diphosphate (R11514, EC 2.5.1.133). Catalysed by chlorophyll/bacteriochlorophyll a synthase: chlG.
* Geranylgeranyl bacteriochlorophyllide a => Bacteriochlorophyll a. Bacteriochlorophyll a + 3 NADP+ <=> Geranylgeranyl bacteriochlorophyllide a + 3 NADPH + 3 H+ (R11226, EC 1.3.1.111). Catalysed by geranylgeranyl diphosphate/geranylgeranyl-bacteriochlorophyllide a reductase: chlP.
* Chlorophyllide b => Chlorophyll b. Chlorophyllide b + Phytyl diphosphate <=> Chlorophyll b + Diphosphate (R09067, EC 2.5.1.62). Catalysed by chlorophyll/bacteriochlorophyll a synthase: chlG.
* Protochlorophyllide => Chlorophyllide. Chlorophyllide + Oxidized ferredoxin + 2 ADP + 2 Orthophosphate <=> Protochlorophyllide + Reduced ferredoxin + 2 ATP + 2 H2O (R06282, EC 1.3.7.7). Catalysed by light-independent protochlorophyllide reductase subunit L: bchL (ACQFX9_07685); light-independent protochlorophyllide reductase subunit B: bchB (ACQFX9_26305).

The pathway described above: Porphyrin metabolism - Aliinostoc sp. HNIBRCY26
KEGG pathway alih00860
Class: Metabolism > Metabolism of cofactors and vitamins
